Organism: Caballeronia catudaia. Proteins placed by automatic annotation (unreviewed entries).

Sub-pathway: sn-glycerol 3-phosphate from glycerol
Step 1 of 1: glycerol kinase (EC 2.7.1.30). Genes: glpK (AWB75_01812, A0A158A870), glpK (AWB75_03281, A0A158BCL6)
  glycerol + ATP = sn-glycerol 3-phosphate + ADP + H(+) [RHEA:21644]

Pathway: glycerol degradation via glycerol kinase pathway (polyol metabolism) in Caballeronia catudaia.
